# ABC transporters - Waddlia chondrophila
KEGG pathway wch02010
Organism: Waddlia chondrophila (Prokaryotes > Bacteria > Chlamydiota > Waddlia)
Derived from the reference map by orthology, which does not show that the pathway is active here.
Class: Environmental Information Processing > Membrane transport

The ATP-binding cassette (ABC) transporters form one of the largest known protein families, and are widespread in bacteria, archaea, and eukaryotes. They couple ATP hydrolysis to active transport of a wide variety of substrates such as ions, sugars, lipids, sterols, peptides, proteins, and drugs. The structure of a prokaryotic ABC transporter usually consists of three components; typically two integral membrane proteins each having six transmembrane segments, two peripheral proteins that bind and hydrolyze ATP, and a periplasmic (or lipoprotein) substrate-binding protein. Many of the genes for the three components form operons as in fact observed in many bacterial and archaeal genomes. On the other hand, in a typical eukaryotic ABC transporter, the membrane spanning protein and the ATP-binding protein are fused, forming a multi-domain protein with the membrane-spanning domain (MSD) and the nucleotide-binding domain (NBD).

## Interactions and regulation (reference wiring, genes placed by orthology)
* Key: -> activation, -| inhibition, => induced expression, =| repressed expression, --- binding, -+- dissociation, ..> indirect effect, -/- lost interaction, ... state change.
* Spermidine/Putrescine is linked to the complex of potA + potB + potC + potD (relation type not given)
* Lipoprotein is linked to the complex of wcw_1141 [lolD] + wcw_1140 [lolC_E_F] (relation type not given)
* Lipopolysaccharide is linked to the complex of wcw_1548 [lptB] + wcw_0681 [lptG] + wcw_0682 [lptF] (relation type not given)
* Betaine/Choline/L-Proline is linked to the complex of wcw_1098 [opuA] + wcw_1099 [opuC] (relation type not given)
* Phospholipid is linked to the complex of wcw_1221 [mlaF] + wcw_1220 [mlaE] + wcw_1222 [mlaD] (relation type not given)
* Zinc cation is linked to the complex of wcw_1771 [znuC] + wcw_1772 [znuB] + wcw_1770 [znuA] (relation type not given)
* Zinc cation/Manganese/Fe2+ is linked to the complex of wcw_1672 [troB] + wcw_1670 [troD] + wcw_1671 [troC] + wcw_1673 [troA] (relation type not given)
* Biotin is linked to bioY/wcw_0157 [bioY] (relation type not given)
* Biotin is linked to bioY/wcw_0157 [bioY] (relation type not given)

## Genes
* potD (wcw_0921): spermidine/putrescine-binding potD protein precursor [K11069]
* potC (wcw_0922): Spermidine/putrescine transport system permease protein potC [K11070]
* potB (wcw_0923): ABC-type spermidine/putrescine transport system, permease subunit I [K11071]
* potA (wcw_0924): spermidine/putrescine transport system ATP-binding protein [K11072; EC 7.6.2.11]
* wcw_1099: Glycine betaine/carnitine/choline-binding protein precursor [K05845, K05846]
* wcw_1098: putative amino acid ABC transporter ATP binding subunit [K05847; EC 7.6.2.9]
* wcw_1222: hypothetical protein [K02067]
* wcw_1220: putative permease component of ABC transporter [K02066]
* wcw_1221: ABC-type transporter, ATPase subunit [K02065]
* wcw_1770: ABC-type transporter, substrate-binding lipoprotein [K09815]
* wcw_1772: ABC-type transporter, permease subunit [K09816]
* wcw_1771: ABC-type transporter, ATPase subunit [K09817; EC 7.2.2.20]
* wcw_1673: ABC-type transporter, substrate-binding lipoprotein [K11707]
* wcw_1671: ABC-type transporter, permease subunit [K11708]
* wcw_1670: ABC-type transporter, permease subunit [K11709]
* wcw_1672: ABC-type transporter, ATPase subunit [K11710; EC 7.2.2.5]
* wcw_0157: hypothetical protein [K03523]
* bioY (wcw_1761): putative biotin transporter BioY [K03523]
* wcw_1140: putative ABC transporter, permease protein [K09808]
* wcw_1141: ABC transporter, ATPase subunit [K09810; EC 7.6.2.-]
* wcw_0682: putative permease, YjgP/YjgQ family [K07091]
* wcw_0681: putative permease, YjgP/YjgQ family [K11720]
* wcw_1548: putative ABC-type transporter, ATPase subunit [K06861; EC 7.5.2.5]
* wcw_0361: putative ABC transporter ATP-binding protein [K18889]
* wcw_0362: putative ABC transporter ATP-binding protein [K18890]
